IMP biosynthesis via de novo pathway in Erysipelothrix inopinata

Class: Purine metabolism. Proteins placed by automatic annotation (unreviewed entries).

Sub-pathway: IMP from 5-formamido-1-(5-phospho-D-ribosyl)imidazole-4-carboxamide
Step 1 of 1: IMP cyclohydrolase (EC 3.5.4.10); phosphoribosylaminoimidazolecarboxamide formyltransferase (EC 2.1.2.3). Genes: purH (H9L01_08100, A0A7G9RXK2)
  IMP + H2O = 5-formamido-1-(5-phospho-D-ribosyl)imidazole-4-carboxamide [RHEA:18445]
  (6R)-10-formyltetrahydrofolate + 5-amino-1-(5-phospho-beta-D-ribosyl)imidazole-4-carboxamide = 5-formamido-1-(5-phospho-D-ribosyl)imidazole-4-carboxamide + (6S)-5,6,7,8-tetrahydrofolate [RHEA:22192]

Sub-pathway: N(1)-(5-phospho-D-ribosyl)glycinamide from 5-phospho-alpha-D-ribose 1-diphosphate
Step 1 of 2: amidophosphoribosyltransferase (EC 2.4.2.14). Genes: H9L01_08115 (A0A7G9RXK5)
  5-phospho-beta-D-ribosylamine + L-glutamate + diphosphate = 5-phospho-alpha-D-ribose 1-diphosphate + L-glutamine + H2O [RHEA:14905]
Step 2 of 2: phosphoribosylamine--glycine ligase (EC 6.3.4.13). Genes: purD (H9L01_08095, A0A7G9RXK1)
  5-phospho-beta-D-ribosylamine + glycine + ATP = N(1)-(5-phospho-beta-D-ribosyl)glycinamide + ADP + phosphate + H(+) [RHEA:17453]

Sub-pathway: N(2)-formyl-N(1)-(5-phospho-D-ribosyl)glycinamide from N(1)-(5-phospho-D-ribosyl)glycinamide (10-formyl THF route)
Step 1 of 1: phosphoribosylglycinamide formyltransferase 1 (EC 2.1.2.2). Genes: purN (H9L01_08105, A0A7G9RXK3)
  N(1)-(5-phospho-beta-D-ribosyl)glycinamide + (6R)-10-formyltetrahydrofolate = N(2)-formyl-N(1)-(5-phospho-beta-D-ribosyl)glycinamide + (6S)-5,6,7,8-tetrahydrofolate + H(+) [RHEA:15053]

Sub-pathway: 5-amino-1-(5-phospho-D-ribosyl)imidazole from N(2)-formyl-N(1)-(5-phospho-D-ribosyl)glycinamide
Step 2 of 2: phosphoribosylformylglycinamidine cyclo-ligase (EC 6.3.3.1). Genes: purM (H9L01_08110, A0A7G9RXK4)
  2-formamido-N(1)-(5-O-phospho-beta-D-ribosyl)acetamidine + ATP = 5-amino-1-(5-phospho-beta-D-ribosyl)imidazole + ADP + phosphate + H(+) [RHEA:23032]

Sub-pathway: 5-amino-1-(5-phospho-D-ribosyl)imidazole-4-carboxylate from 5-amino-1-(5-phospho-D-ribosyl)imidazole (N5-CAIR route)
Step 2 of 2: 5-(carboxyamino)imidazole ribonucleotide mutase (EC 5.4.99.18). Genes: purE (H9L01_08120, A0A7G9RXK6)
  5-carboxyamino-1-(5-phospho-D-ribosyl)imidazole + H(+) = 5-amino-1-(5-phospho-D-ribosyl)imidazole-4-carboxylate [RHEA:13193]

Sub-pathway: 5-amino-1-(5-phospho-D-ribosyl)imidazole-4-carboxamide from 5-amino-1-(5-phospho-D-ribosyl)imidazole-4-carboxylate
Step 1 of 2: phosphoribosylaminoimidazolesuccinocarboxamide synthase (EC 6.3.2.6). Genes: H9L01_08135 (A0A7G9RXK9)
  5-amino-1-(5-phospho-D-ribosyl)imidazole-4-carboxylate + L-aspartate + ATP = (2S)-2-[5-amino-1-(5-phospho-beta-D-ribosyl)imidazole-4-carboxamido]succinate + ADP + phosphate + 2 H(+) [RHEA:22628]
Step 2 of 2: adenylosuccinate lyase (EC 4.3.2.2). Genes: H9L01_05715 (A0A7G9RWB4)
  (2S)-2-[5-amino-1-(5-phospho-beta-D-ribosyl)imidazole-4-carboxamido]succinate = 5-amino-1-(5-phospho-beta-D-ribosyl)imidazole-4-carboxamide + fumarate [RHEA:23920]
  N(6)-(1,2-dicarboxyethyl)-AMP = fumarate + AMP [RHEA:16853]
